Organism: Streptomyces kasugaensis. Proteins placed by automatic annotation (unreviewed entries).

Sub-pathway: ppGpp from GTP
Step 1 of 2: GTP diphosphokinase (EC 2.7.6.5). Genes: EYS09_13760 (A0A4Q9HVE3)
  GTP + ATP = guanosine 3'-diphosphate 5'-triphosphate + AMP [RHEA:22088]

Pathway: ppGpp biosynthesis (purine metabolism) in Streptomyces kasugaensis.
